Riboflavin metabolism - Cloacibacterium normanense
KEGG pathway cnr00740
Organism: Cloacibacterium normanense (Prokaryotes > Bacteria > Bacteroidota > Cloacibacterium)
Genes are placed on KEGG's reference pathway by orthology. The organism may not use every step.
Only part of this genome's gene assignments is listed here.
Class: Metabolism > Metabolism of cofactors and vitamins

Reactions
* GTP => 2,5-Diamino-6-(5-phospho-D-ribosylamino)pyrimidin-4(3H)-one. GTP + 4 H2O <=> Formate + 2,5-Diamino-6-(5-phospho-D-ribosylamino)pyrimidin-4(3H)-one + 2 Orthophosphate (R00425, EC 3.5.4.25). Catalysed by GTP cyclohydrolase II: ribA (EB819_06270), ribA (EB819_09540); 3,4-dihydroxy 2-butanone 4-phosphate synthase / GTP cyclohydrolase II: ribB (EB819_00765).
* 2,5-Diamino-6-(5-phospho-D-ribosylamino)pyrimidin-4(3H)-one => 5-Amino-6-(5'-phosphoribosylamino)uracil. 2,5-Diamino-6-(5-phospho-D-ribosylamino)pyrimidin-4(3H)-one + H2O <=> 5-Amino-6-(5'-phosphoribosylamino)uracil + Ammonia (R03459, EC 3.5.4.26). Catalysed by diaminohydroxyphosphoribosylaminopyrimidine deaminase / 5-amino-6-(5-phosphoribosylamino)uracil reductase: ribD (EB819_01580).
* 5-Amino-6-(5'-phosphoribosylamino)uracil => 5-Amino-6-(5'-phospho-D-ribitylamino)uracil. 5-Amino-6-(5'-phospho-D-ribitylamino)uracil + NADP+ <=> 5-Amino-6-(5'-phosphoribosylamino)uracil + NADPH + H+ (R03458, EC 1.1.1.193). Catalysed by diaminohydroxyphosphoribosylaminopyrimidine deaminase / 5-amino-6-(5-phosphoribosylamino)uracil reductase: ribD.
* D-Ribulose 5-phosphate => L-3,4-Dihydroxybutan-2-one 4-phosphate. D-Ribulose 5-phosphate <=> L-3,4-Dihydroxybutan-2-one 4-phosphate + Formate (R07281, EC 4.1.99.12). Catalysed by 3,4-dihydroxy 2-butanone 4-phosphate synthase / GTP cyclohydrolase II: ribB.
* Riboflavin => FMN. ATP + Riboflavin <=> ADP + FMN (R00549, EC 2.7.1.26). Catalysed by riboflavin kinase / FMN adenylyltransferase: EB819_05455.
* FMN => FAD. ATP + FMN <=> Diphosphate + FAD (R00161, EC 2.7.7.2). Catalysed by riboflavin kinase / FMN adenylyltransferase: EB819_05455.
